Cell cycle organisation > mitosis and meiosis > meiotic recombination > meiotic crossover > class II interference-insensitive crossover pathway > Holliday junction resolvase (SEND1)
Acer truncatum, MapMan bin assignment (PLAZA 5.0)

Identifier: 13.3.5.5.2.4
Parent bin: Cell cycle organisation > mitosis and meiosis > meiotic recombination > meiotic crossover > class II interference-insensitive crossover pathway

Genes assigned to this bin (1):
- Atru.chr1.473
